Ptprcap
Organism: Mus musculus (translated from human by orthology)
Identifier: Q64697
Protein name: Protein tyrosine phosphatase receptor type C-associated protein

Regulation collected from pathway and interaction resources:
Csnk2a1 (Casein kinase II subunit alpha) activates Ptprcap [PhosphoSite, SIGNOR; PMID 28827793, 30482149, 31661482]
Mapk1 (Mitogen-activated protein kinase 1) acts on Ptprcap [PhosphoSite; PMID 31537385]
Mapk3 (Mitogen-activated protein kinase 3) acts on Ptprcap [PhosphoSite, Sparser; PMID 31537385]
Signalling regulators without a cited paper, each acts on Ptprcap: Trim24 [PhosphoPoint]
Phosphorylation at Ser153 by Csnk2a1 [PhosphoSite, SIGNOR; PMID 30482149]
Phosphorylation at Ser163 by Mapk3 [PhosphoSite, Sparser; PMID 31537385]; Mapk1 [PhosphoSite]
Binding partners, no direction known: Eef1a1 [HPRD, SPIKE; PMID 16169070]; Ptprc [BioGRID, HINT, HPRD, MPPI; PMID 7499298, 8537410, 9188717]